AMP biosynthesis via de novo pathway in Mucor circinelloides 1006PhL

Class: Purine metabolism. Proteins placed by automatic annotation (unreviewed entries).

Sub-pathway: AMP from IMP
Step 1 of 2: adenylosuccinate synthase (EC 6.3.4.4). Genes: HMPREF1544_11659 (S2IWD0)
  IMP + L-aspartate + GTP = N(6)-(1,2-dicarboxyethyl)-AMP + GDP + phosphate + 2 H(+) [RHEA:15753]
Step 2 of 2: adenylosuccinate lyase (EC 4.3.2.2). Genes: HMPREF1544_10656 (S2JJA9)
  N(6)-(1,2-dicarboxyethyl)-AMP = fumarate + AMP [RHEA:16853]
  (2S)-2-[5-amino-1-(5-phospho-beta-D-ribosyl)imidazole-4-carboxamido]succinate = 5-amino-1-(5-phospho-beta-D-ribosyl)imidazole-4-carboxamide + fumarate [RHEA:23920]
